Fatty acid biosynthesis in Rippkaea orientalis PCC 8801
Subsystem of KBase model GCF_000021805.1, a genome-scale metabolic model of Rippkaea orientalis PCC 8801. It holds 30 reactions and 26 genes.
The model file names no subsystems; reactions are grouped by the subsystem or pathway that their identifiers have in BiGG, VMH, KEGG or MetaCyc, so a group may be only a fragment of its pathway.

reaction | equation | compartment | EC | gene rule | PMID
biotin-carboxyl-carrier-protein:carbon-dioxide ligase (ADP-forming) | ATP + H2CO3 + Holo-[carboxylase] <-> ADP + Phosphate + H+ + Carboxybiotin-carboxyl-carrier protein | cytosol | 6.3.4.14 | PCC8801_RS02700 and PCC8801_RS06940 | -
Dodecanoyl-[acyl-carrier protein]:malonyl-CoA C-acyltransferase(decarboxylating, oxoacyl- and enoyl-reducing) | NADH + 2 H+ + (2E)-Dodecenoyl-[acp] -> NAD + Dodecanoyl-ACP | cytosol | 1.3.1.9, 2.3.1.86 | PCC8801_RS10040 | -
dodecanoyl-[acyl-carrier-protein]:malonyl-[acyl-carrier-protein] C-acyltransferase (decarboxylating) | Dodecanoyl-ACP + Malonyl-acyl-carrierprotein- -> CO2 + 3-oxotetradecanoyl-acp + ACP | cytosol | 2.3.1.179, 2.3.1.180, 2.3.1.41 | PCC8801_RS08800 and PCC8801_RS05755 and PCC8801_RS15850 | -
(3R)-3-Hydroxytetradecanoyl-[acyl-carrier-protein]:NADP+ oxidoreductase | NADP + HMA <-> NADPH + 3-oxotetradecanoyl-acp | cytosol | 1.1.1.100, 2.3.1.85, 2.3.1.86 | PCC8801_RS00260 and PCC8801_RS20815 and PCC8801_RS14885 and PCC8801_RS07650 and PCC8801_RS11610 | -
[Acyl-carrier-protein] acetyltransferase | CoA + H+ + hexadecanoyl-acp <-> Palmitoyl-CoA + ACP | cytosol | - | PCC8801_RS14745 and PCC8801_RS08795 and PCC8801_RS14770 | -
Malonyl-CoA:[acyl-carrier-protein] S-malonyltransferase | H+ + Malonyl-CoA + ACP <-> CoA + Malonyl-acyl-carrierprotein- | cytosol | 2.3.1.39, 2.3.1.85, 2.3.1.86 | PCC8801_RS08795 and PCC8801_RS14745 and PCC8801_RS14770 | -
butyryl-[acyl-carrier protein]:malonyl-[acyl-carrier-protein] C-acyltransferase (decarboxylating) | Butyryl-ACP + Malonyl-acyl-carrierprotein- -> CO2 + 3-Oxohexanoyl-[acp] + ACP | cytosol | 2.3.1.179, 2.3.1.180, 2.3.1.41 | PCC8801_RS08800 and PCC8801_RS05755 and PCC8801_RS15850 | -
(3R)-3-Hydroxyhexanoyl-[acyl-carrier-protein]:NADP+ oxidoreductase | NADP + D-3-Hydroxyhexanoyl-[acp] <-> NADPH + 3-Oxohexanoyl-[acp] | cytosol | 1.1.1.100, 2.3.1.85, 2.3.1.86 | PCC8801_RS00260 and PCC8801_RS20815 and PCC8801_RS14885 and PCC8801_RS07650 and PCC8801_RS11610 | -
acetyl-CoA:[acyl-carrier-protein] S-acetyltransferase | Acetyl-CoA + ACP <-> CoA + Acetyl-ACP | cytosol | 2.3.1.179, 2.3.1.180, 2.3.1.38 | PCC8801_RS08800 and PCC8801_RS15850 and PCC8801_RS05755 | -
Acyl-[acyl-carrier-protein]:malonyl-[acyl-carrier-protein] C-acyltransferase (decarboxylating) | Malonyl-acyl-carrierprotein- + Acetyl-ACP -> CO2 + Acetoacetyl-ACP + ACP | cytosol | 2.3.1.179, 2.3.1.180, 2.3.1.41 | PCC8801_RS08800 and PCC8801_RS15850 and PCC8801_RS05755 | -
(3R)-3-Hydroxybutanoyl-[acyl-carrier protein]:NADP+ oxidoreductase | NADP + (R)-3-Hydroxybutanoyl-[acyl-carrier protein] <-> NADPH + Acetoacetyl-ACP | cytosol | 1.1.1.100, 2.3.1.85, 2.3.1.86 | PCC8801_RS00260 and PCC8801_RS20815 and PCC8801_RS14885 and PCC8801_RS07650 and PCC8801_RS11610 | -
fatty-acyl-ACP synthase (n-C14:0ACP), mitochondrial | H2O + 2 NADP + CO2 + Myristoyl-ACP + ACP -> 2 NADPH + 2 H+ + Dodecanoyl-ACP + Malonyl-acyl-carrierprotein- | cytosol | - | - | -
hexanoyl-[acyl-carrier protein]:malonyl-[acyl-carrier-protein] C-acyltransferase (decarboxylating) | H+ + Hexanoyl-ACP + Malonyl-acyl-carrierprotein- -> CO2 + 3-oxooctanoyl-acp + ACP | cytosol | 2.3.1.179, 2.3.1.180, 2.3.1.41 | PCC8801_RS08800 and PCC8801_RS05755 and PCC8801_RS15850 | -
(3R)-3-Hydroxyoctanoyl-[acyl-carrier-protein]:NADP+ oxidoreductase | NADP + (R)-3-Hydroxyoctanoyl-[acyl-carrier protein] <-> NADPH + H+ + 3-oxooctanoyl-acp | cytosol | 1.1.1.100, 2.3.1.85, 2.3.1.86 | PCC8801_RS00260 and PCC8801_RS20815 and PCC8801_RS14885 and PCC8801_RS07650 and PCC8801_RS11610 | -
Decanoyl-[acyl-carrier protein]:malonyl-[acyl-carrier-protein] C-acyltransferase (decarboxylating) | Decanoyl-ACP + Malonyl-acyl-carrierprotein- -> CO2 + 3-oxododecanoyl-acp + ACP | cytosol | 2.3.1.179, 2.3.1.180, 2.3.1.41 | PCC8801_RS08800 and PCC8801_RS05755 and PCC8801_RS15850 | -
(3R)-3-Hydroxydodecanoyl-[acyl-carrier-protein]:NADP+ oxidoreductase | NADP + D-3-Hydroxydodecanoyl-[acp] <-> NADPH + 3-oxododecanoyl-acp | cytosol | 1.1.1.100, 2.3.1.85, 2.3.1.86 | PCC8801_RS00260 and PCC8801_RS20815 and PCC8801_RS14885 and PCC8801_RS07650 and PCC8801_RS11610 | -
Tetradecanoyl-[acyl-carrier protein]:malonyl-[acyl-carrier-protein] C-acyltransferase (decarboxylating) | Myristoyl-ACP + Malonyl-acyl-carrierprotein- -> CO2 + 3-oxohexadecanoyl-acp + ACP | cytosol | 2.3.1.179, 2.3.1.180, 2.3.1.41 | PCC8801_RS08800 and PCC8801_RS15850 and PCC8801_RS05755 | -
(3R)-3-Hydroxypalmitoyl-[acyl-carrier-protein]:NADP+ oxidoreductase | NADP + R-3-hydroxypalmitoyl-acyl-carrierprotein- <-> NADPH + 3-oxohexadecanoyl-acp | cytosol | 1.1.1.100, 2.3.1.85, 2.3.1.86 | PCC8801_RS00260 and PCC8801_RS20815 and PCC8801_RS14885 and PCC8801_RS07650 and PCC8801_RS11610 | -
Octanoyl-[acyl-carrier protein]:malonyl-[acyl-carrier-protein] C-acyltransferase (decarboxylating) | Octanoyl-ACP + Malonyl-acyl-carrierprotein- -> CO2 + 3-oxodecanoyl-acp + ACP | cytosol | 2.3.1.179, 2.3.1.180, 2.3.1.41 | PCC8801_RS08800 and PCC8801_RS05755 and PCC8801_RS15850 | -
(3R)-3-Hydroxydecanoyl-[acyl-carrier-protein]:NADP+ oxidoreductase | NADP + (R)-3-Hydroxydecanoyl-[acyl-carrier protein] <-> NADPH + H+ + 3-oxodecanoyl-acp | cytosol | 1.1.1.100, 2.3.1.85, 2.3.1.86 | PCC8801_RS00260 and PCC8801_RS20815 and PCC8801_RS14885 and PCC8801_RS07650 and PCC8801_RS11610 | -
Decanoyl-[acyl-carrier protein]:malonyl-CoA C-acyltransferase(decarboxylating, oxoacyl- and enoyl-reducing) | NADH + 2 H+ + (2E)-Decenoyl-[acp] -> NAD + Decanoyl-ACP | cytosol | 1.3.1.9, 2.3.1.86 | PCC8801_RS10040 | -
Butyryl-[acyl-carrier protein]:malonyl-CoA C-acyltransferase(decarboxylating, oxoacyl- and enoyl-reducing) | NADH + 2 H+ + But-2-enoyl-[acyl-carrier protein] -> NAD + Butyryl-ACP | cytosol | 1.3.1.9, 2.3.1.86 | PCC8801_RS10040 | -
rxn07579 | NADH + H+ + (2E)-Octadecenoyl-[acp] <-> NAD + Stearoyl-[acyl-carrier protein] | cytosol | 1.3.1.-, 1.3.1.9 | PCC8801_RS10040 | -
fatty-acid--CoA ligase (hexadecenoate), peroxisomal | ATP + CoA + hexadecenoate -> PPi + AMP + Hexadecenoyl-CoA | cytosol | - | PCC8801_RS14810 and PCC8801_RS01640 and PCC8801_RS14805 and PCC8801_RS17985 and PCC8801_RS08945 and PCC8801_RS19715 and PCC8801_RS14775 and PCC8801_RS10420 and PCC8801_RS14800 and PCC8801_RS14785 and PCC8801_RS17980 | -
Octanoyl-[acyl-carrier protein]:malonyl-CoA C-acyltransferase(decarboxylating, oxoacyl- and enoyl-reducing) | NADH + H+ + (2E)-Octenoyl-[acp] -> NAD + Octanoyl-ACP | cytosol | 1.3.1.9, 2.3.1.86 | PCC8801_RS10040 | -
Palmitate:CoA ligase (AMP-forming) | ATP + CoA + Palmitate -> PPi + AMP + H+ + Palmitoyl-CoA | cytosol | 6.2.1.3 | PCC8801_RS14810 and PCC8801_RS01640 and PCC8801_RS14805 and PCC8801_RS17985 and PCC8801_RS19715 and PCC8801_RS10420 and PCC8801_RS14800 and PCC8801_RS14775 and PCC8801_RS08945 and PCC8801_RS14785 and PCC8801_RS17980 | -
Acetyl-CoA:carbon-dioxide ligase (ADP-forming) | ATP + Acetyl-CoA + H2CO3 <-> ADP + Phosphate + H+ + Malonyl-CoA | cytosol | 6.4.1.2 | PCC8801_RS04305 | -
Hexadecanoyl-[acyl-carrier protein]:malonyl-CoA C-acyltransferase(decarboxylating, oxoacyl- and enoyl-reducing) | NADH + H+ + (2E)-Hexadecenoyl-[acp] -> NAD + hexadecanoyl-acp | cytosol | 1.3.1.9, 2.3.1.86 | PCC8801_RS10040 | -
Tetradecanoyl-[acyl-carrier protein]:malonyl-CoA C-acyltransferase(decarboxylating, oxoacyl- and enoyl-reducing) | NADH + 2 H+ + (2E)-Tetradecenoyl-[acp] -> NAD + Myristoyl-ACP | cytosol | 1.3.1.9, 2.3.1.86 | PCC8801_RS10040 | -
Hexanoyl-[acyl-carrier protein]:malonyl-CoA C-acyltransferase(decarboxylating, oxoacyl- and enoyl-reducing) | NADH + H+ + (2E)-Hexenoyl-[acp] -> NAD + Hexanoyl-ACP | cytosol | 1.3.1.9, 2.3.1.86 | PCC8801_RS10040 | -

Genes: PCC8801_RS08800, PCC8801_RS05755, PCC8801_RS15850, PCC8801_RS02700, PCC8801_RS06940, PCC8801_RS10040, PCC8801_RS14745, PCC8801_RS08795, PCC8801_RS14770, PCC8801_RS00260, PCC8801_RS20815, PCC8801_RS14885, PCC8801_RS07650, PCC8801_RS11610, PCC8801_RS14810, PCC8801_RS01640, PCC8801_RS14805, PCC8801_RS17985, PCC8801_RS08945, PCC8801_RS19715, PCC8801_RS14775, PCC8801_RS10420, PCC8801_RS14800, PCC8801_RS14785, PCC8801_RS17980, PCC8801_RS04305